EMBL GEMs Thalassobius maritimus DSM 28223: Polyprenyl Metabolism
Organism: Thalassobius maritimus DSM 28223
5 reactions and 2 genes.
The model file names no subsystems; reactions are grouped by the subsystem or pathway that their identifiers have in BiGG, VMH, KEGG or MetaCyc, so a group may be only a fragment of its pathway.

1. DCPDPS
   Farnesyl diphosphate + 7 Isopentenyl diphosphate → 7 Diphosphate + (E,E,E,E,E,E,E,Z,Z) Decaprenyl diphosphate  (cytosol)

2. UDPDPS2
   Isopentenyl diphosphate + (E,E,E,E,E,E,E,Z,Z) Decaprenyl diphosphate → Diphosphate + Undecaprenyl diphosphate  (cytosol)
   Genes: WP_072789203.1

3. Decaprenyl synthase (DPPS), EC 2.5.1.91
   Farnesyl diphosphate + 7 Isopentenyl diphosphate → 7 Diphosphate + All trans Decaprenyl diphosphate  (cytosol)
   Genes: WP_072789203.1

4. Undecaprenyl-diphosphate synthase (UDPDPS)
   Isopentenyl diphosphate + All trans Decaprenyl diphosphate → Diphosphate + Undecaprenyl diphosphate  (cytosol)
   Genes: WP_072789203.1

5. 2C-methyl-D-erythritol 2,4 cyclodiphosphate dehydratase (MECDPDH)
   2-C-methyl-D-erythritol 2,4-cyclodiphosphate + H+ → 1-hydroxy-2-methyl-2-(E)-butenyl 4-diphosphate + H2O  (cytosol)
   Genes: WP_072789593.1

Genes: WP_072789203.1, WP_072789593.1